fatty acid beta-oxidation V (unsaturated, odd number, di-isomerase-dependent)

Organism: Solanum pennellii
Source: SpennelliiCyc enzyme list, placed on PMN pathways by enzyme name (computationally predicted pathway/genome database)

Reaction steps:
1. a (5Z)-alkan-5-enoyl-CoA + dioxygen => a (2E,5Z)-alka-2,5-dienoyl-CoA + hydrogen peroxide (EC 1.3.3.6; RXN-12518)
   enzyme: fatty-acyl coenzyme A oxidase, encoded by Sopen08g026880, Sopen08g026890
2. a (2E,5Z)-alka-2,5-dienoyl-CoA <=> a (3E,5Z)-alka-3,5-dienoyl-CoA (EC 5.3.3.8; RXN-12519)
   no enzyme is linked to this step in the database
3. a (3E,5Z)-alka-3,5-dienoyl-CoA => a (2E,4E)-2,4-dienoyl-CoA (EC 5.3.3.21; RXN-12520)
   enzyme: Delta3,5-Delta2,4-dienoyl-CoA isomerase, encoded by Sopen05g019110
4. a (2E,4E)-2,4-dienoyl-CoA + NADPH => a (3E)-3-enoyl-CoA + NADP+ (EC 1.3.1.34; RXN-12521)
   no enzyme is linked to this step in the database
5. a (3E)-3-enoyl-CoA <=> a (2E)-2-enoyl-CoA (EC 5.3.3.8; RXN-7836)
   enzyme: enoyl-CoA isomerase, encoded by Sopen07g008470, Sopen12g034110, Sopen08g022260, Sopen08g022270, Sopen01g028270, Sopen05g006510, Sopen01g037290, Sopen12g003160, Sopen06g003930, Sopen06g018760

Genes (13): Sopen08g026880, Sopen08g026890, Sopen05g019110, Sopen07g008470, Sopen12g034110, Sopen08g022260, Sopen08g022270, Sopen01g028270, Sopen05g006510, Sopen01g037290, Sopen12g003160, Sopen06g003930, Sopen06g018760

Identifier: PWY-6837
Pathway class: Fatty Acid Degradation
Linked pathways: a (2E)-2-enoyl-CoA -> fatty acid β-oxidation (peroxisome); a (5Z)-alkan-5-enoyl-CoA -> fatty acid β-oxidation (peroxisome)
Evidence in the reference record: computational

Summary (from the reference record of this pathway):
This is an alternative degradation route of fatty acids with cis-double bonds on odd-number carbons, for example, oleate, that was proposed after the identification of a delta3,5-delta2,4-dienoyl-CoA isomerase from yeast [PMID 10455114]. The physiological role of the yeast DCI1 however remains unclear since yeast mutants with a deletion in DCI1 showed no deficiency in utilization of oleate [PMID 10455114]. Later, this pathway was thought to be present in Arabidopsis based on the identification of the Arabidopsis DCI1 [PMID 16040662, 17434787]. No genetics data are available for the Arabidopsis DCI1 thus its physiological role in fatty acid degradation is still unclear. In this pathway, unsaturated fatty acids with cis-double bonds on odd-number carbons (i.e. a double bond on the 9th position in the case of oleate) are converted to cis-5-enoyl-CoA after two rounds of core beta oxidation cycle. Instead of continuing for another round of core beta-oxidation cycle which would yield cis-3-enoyl-CoA to enter fatty acid β-oxidation III (unsaturated, odd number), cis-5-enoyl-CoA once being oxidized to trans-2,cis-5-dienoyl-CoA exits the core beta oxidation. It is converted to trans-3,cis-5-dienoyl-CoA by delta3,delta2-enoyl-CoA isomerase. Trans-3,cis-5-dienoyl-CoA is then converted by the di-isomerase delta3,5-delta2,4-dienoyl-CoA isomerase to trans-2,trans-4-dienoyl-CoA. The latter is further converted to trans-3-enoyl-CoA by 2,4-dienoyl-CoA reductase. Finally, trans-3-enoyl-CoA is converted to trans-2-enoyl-CoA to reenter core beta oxidation for complete degradation.
